One subsystem of EMBL GEMs Lentimicrobium saccharophilum TBC1, a genome-scale metabolic model of Lentimicrobium saccharophilum TBC1: 11 reactions and 14 genes.
The model file names no subsystems; reactions are grouped by the subsystem or pathway that their identifiers have in BiGG, VMH, KEGG or MetaCyc, so a group may be only a fragment of its pathway.

- L-Aspartate 4-semialdehyde + NADP+ + Phosphate <=> 4-Phospho-L-aspartate + H+ + NADPH in the cytosol. Aspartate-semialdehyde dehydrogenase (EC 1.2.1.11), encoded by WP_062036748.1.
- L-Aspartate + ATP <=> 4-Phospho-L-aspartate + ADP in the cytosol. Aspartate kinase (EC 2.7.2.4), encoded by WP_062037468.1.
- L-Allo-threonine + NADP+ <=> L-2-Amino-3-oxobutanoate + H+ + NADPH in the cytosol. L-allo-threonine dehydrogenase (EC 1.1.1.381), encoded by WP_062038409.1 or WP_062043844.1.
- L-Aspartate 4-semialdehyde + Pyruvate => 2,3-Dihydrodipicolinate + H+ + 2 H2O in the cytosol. Dihydrodipicolinate synthase, encoded by WP_062043716.1.
- 2,3-Dihydrodipicolinate + H+ + NADPH => NADP+ + 2,3,4,5-Tetrahydrodipicolinate in the cytosol. Dihydrodipicolinate reductase (NADPH) (EC 1.3.1.26), encoded by WP_062039001.1.
- H2O + Succinyl-CoA + 2,3,4,5-Tetrahydrodipicolinate => CoA + N-Succinyl-2-L-amino-6-oxoheptanedioate in the cytosol. Tetrahydrodipicolinate succinylase (EC 2.3.1.117), encoded by WP_062040618.1 or WP_062042716.1 or WP_082189486.1.
- 2-Oxoglutarate + N-Succinyl-LL-2,6-diaminoheptanedioate <=> L-Glutamate + N-Succinyl-2-L-amino-6-oxoheptanedioate in the cytosol. Succinyldiaminopimelate transaminase (EC 2.6.1.17), no gene assigned.
- H2O + N-Succinyl-LL-2,6-diaminoheptanedioate => LL-2,6-Diaminoheptanedioate + Succinate in the cytosol. Succinyl-diaminopimelate desuccinylase (EC 3.5.1.18), encoded by WP_062038644.1.
- LL-2,6-Diaminoheptanedioate <=> Meso-2,6-Diaminoheptanedioate in the cytosol. Diaminopimelate epimerase (EC 5.1.1.7), encoded by WP_062044579.1.
- Meso-2,6-Diaminoheptanedioate + H+ => CO2 + L-Lysine in the cytosol. Diaminopimelate decarboxylase (EC 4.1.1.20), encoded by WP_062037426.1.
- H2O + O-Phospho-L-homoserine => Phosphate + L-Threonine in the cytosol. Threonine synthase (EC 4.2.3.1), encoded by WP_062041762.1 or WP_082189469.1.

Genes: WP_062036748.1, WP_062037468.1, WP_062038409.1, WP_062043844.1, WP_062037426.1, WP_062044579.1, WP_062039001.1, WP_062043716.1, WP_062038644.1, WP_062040618.1, WP_062042716.1, WP_082189486.1, WP_062041762.1, WP_082189469.1

Subsystem: Threonine and Lysine Metabolism